Lysine biosynthesis in unclassified Ruminococcaceae (metagenomic species pangenome msp_2014)
Subsystem of Gut microbiome atlas model msp_2014, a genome-scale metabolic model of unclassified Ruminococcaceae (metagenomic species pangenome msp_2014). It holds 11 reactions.
The model file names no subsystems; reactions are grouped by the subsystem or pathway that their identifiers have in BiGG, VMH, KEGG or MetaCyc, so a group may be only a fragment of its pathway.

1. L-2-Aminoadipate:2-oxoglutarate aminotransferase (rxn01423), EC 2.6.1.39
   2-Oxoglutarate + L-2-Aminoadipate <-> L-Glutamate + 2-Oxoadipate  (cytosol)

2. Acetyl-L,L-diaminopimelate aminotransferase (rxn03086), EC 2.6.1.-
   2-Oxoglutarate + N-acetyl-LL-2,6-diaminopimelate <-> L-Glutamate + L-2-Acetamido-6-oxopimelate  (cytosol)

3. Acetyl-CoA:L-2,3,4,5-tetrahydrodipicolinate N2-acetyltransferase (rxn03030), EC 2.3.1.89
   H2O + Acetyl-CoA + tetrahydrodipicolinate <-> CoA + L-2-Acetamido-6-oxopimelate  (cytosol)

4. N6-Acetyl-LL-2,6-diaminoheptanedioate amidohydrolase (rxn01972), EC 3.5.1.47
   H2O + N-acetyl-LL-2,6-diaminopimelate -> Acetate + LL-2,6-Diaminopimelate  (cytosol)

5. LL-2,6-Diaminoheptanedioate 2-epimerase (rxn01974), EC 5.1.1.7
   LL-2,6-Diaminopimelate <-> meso-2,6-Diaminopimelate  (cytosol)

6. meso-2,6-Diaminoheptanedioate carboxy-lyase (rxn00313), EC 4.1.1.20
   H+ + meso-2,6-Diaminopimelate -> CO2 + L-Lysine  (cytosol)

7. UDP-N-acetylmuramoyl-L-alanyl-D-glutamate:meso-2,6- (rxn02011), EC 6.3.2.13
   ATP + meso-2,6-Diaminopimelate + UDP-N-acetylmuramoyl-L-alanyl-D-glutamate -> ADP + Phosphate + H+ + UDP-N-acetylmuramoyl-L-alanyl-D-gamma-glutamyl-meso-2-6-diaminopimelate  (cytosol)

8. UDP-N-acetylmuramoyl-L-alanyl-D-glutamyl-meso-2,6- (rxn03164), EC 6.3.2.10, 6.3.2.15
   ATP + Ala-Ala + UDP-N-acetylmuramoyl-L-alanyl-D-gamma-glutamyl-meso-2-6-diaminopimelate -> ADP + Phosphate + H+ + UDP-N-acetylmuramoyl-L-alanyl-D-glutamyl-6-carboxy-L-lysyl-D-alanyl- D-alanine  (cytosol)

9. LL-2,6-diaminoheptanedioate:2-oxoglutarate aminotransferase (rxn07441), EC 2.6.1.83
   2-Oxoglutarate + LL-2,6-Diaminopimelate -> H2O + L-Glutamate + H+ + tetrahydrodipicolinate  (cytosol)

10. 2,3,4,5-Tetrahydrodipicolinate:NAD+ oxidoreductase (rxn02928), EC 1.3.1.26
   NAD + tetrahydrodipicolinate <-> NADH + H+ + Dihydrodipicolinate  (cytosol)

11. 2,3,4,5-Tetrahydrodipicolinate:NADP+ oxidoreductase (rxn02929), EC 1.3.1.26
   NADP + tetrahydrodipicolinate <-> NADPH + H+ + Dihydrodipicolinate  (cytosol)